AGORA2 Bacillus licheniformis ERR2230161: genome-scale metabolic model of Bacillus licheniformis ERR2230161 (version 2.01)
AGORA2 reconstructs the metabolism of human-associated microbes: drafts from KBase/ModelSEED refined with the DEMETER pipeline (Heinken et al. 2023, PMID 36658342).

The model has 1527 reactions, 1252 metabolites and 1031 genes. Metabolites by compartment: cytosol 1088, extracellular space 164.

Subsystems (reactions, genes):
- Glycerophospholipid metabolism: 179, 28
- Transport, extracellular: 178, 189
- Exchange/demand reaction: 176, 116
- Fatty acid synthesis: 144, 20
- Cell wall biosynthesis: 79, 36
- Nucleotide interconversion: 62, 35
- Valine, leucine, and isoleucine metabolism: 41, 37
- Glycolysis/gluconeogenesis: 35, 44
- Arginine and proline metabolism: 34, 39
- Methionine and cysteine metabolism: 28, 24
- Pentose phosphate pathway: 26, 27
- Starch and sucrose metabolism: 24, 15
- Pyrimidine synthesis: 23, 17
- Folate metabolism: 22, 17
- Glycine, serine, alanine, and threonine metabolism: 22, 25
- Reactions with no subsystem: 22, 42
- Citric acid cycle: 20, 16
- Pyruvate metabolism: 18, 26
- Peptide metabolism: 18, 4
- Ubiquinone and other terpenoid-quinone biosynthesis: 18, 8
- NAD metabolism: 15, 13
- Pentose and glucuronate interconversions: 14, 18
- Purine catabolism: 14, 14
- Terpenoid backbone biosynthesis: 14, 9
- Aminosugar metabolism: 12, 18
- Thiamine metabolism: 12, 15
- Histidine metabolism: 12, 14
- Butanoate metabolism: 11, 18
- Vitamin B12 metabolism: 11, 4
- Purine synthesis: 11, 12
- Alanine and aspartate metabolism: 11, 16
- Vitamin B2 metabolism: 11, 12
- Phenylalanine metabolism: 11, 11
- Pyrimidine catabolism: 11, 6
- Fructose and mannose metabolism: 11, 12
- Glyoxylate and dicarboxylate metabolism: 11, 13
- Glutamate metabolism: 10, 13
- CoA synthesis: 10, 9
- Heme synthesis: 10, 14
- Inositol phosphate metabolism: 9, 6
- Propanoate metabolism: 9, 17
- Tryptophan metabolism: 9, 9
- Fatty acid oxidation: 8, 5
- Lysine metabolism: 7, 6
- Urea cycle: 7, 9
- Plant polysaccharide degradation: 7, 3
- Galactose metabolism: 7, 16
- Unassigned: 6, 4
- Tyrosine metabolism: 5, 5
- Vitamin B6 metabolism: 5, 9
- Biotin metabolism: 5, 7
- Glutathione metabolism: 4, 6
- Methane metabolism: 4, 4
- Beta-alanine metabolism: 4, 4
- Nucleotide salvage pathway: 4, 4
- Ascorbate and aldarate metabolism: 4, 3
- Cholesterol metabolism: 4, 4
- Sulfur metabolism: 4, 10
- Tetrahydrobiopterin metabolism: 3, 5
- Nitrogen metabolism: 3, 3
- ROS detoxification: 3, 10
- Aminobenzoate degradation: 2, 2
- Others: 2, 2
- tRNA Charging: 2, 2
- Naphthalene degradation: 2, 3
- Benzoate degradation: 1, 2
- Carbon fixation pathways in prokaryotes: 1, 1
- Miscellaneous: 1, 3
- Squalene and cholesterol synthesis: 1, 1
- Oxidative phosphorylation: 1, 1
- Lipoate metabolism: 1, 1
- Biosynthesis of siderophore group nonribosomal peptides: 1, 1